MapMan bin: RNA biosynthesis (part 4 of 4)
Species: Triticum aestivum
Database: MapMan bin assignment (PLAZA 5.0)
Identifier: 15
Child terms with annotated genes: RNA biosynthesis > DNA-dependent RNA polymerase (Pol) complexes (128); RNA biosynthesis > RNA polymerase I-dependent transcription (29); RNA biosynthesis > RNA polymerase II-dependent transcription (540); RNA biosynthesis > RNA polymerase III-dependent transcription (77); RNA biosynthesis > transcriptional regulation (5672); RNA biosynthesis > organelle machinery (401)

RNA biosynthesis > transcriptional regulation, continued:
LOC123183120 LOC123183175 LOC123183194 LOC123183202 LOC123183203 LOC123183204 LOC123183211 LOC123183249 LOC123183250 LOC123183251 LOC123183267 LOC123183268 LOC123183422 LOC123183437 LOC123184132 LOC123184179 LOC123184244 LOC123184318 LOC123184367 LOC123184368 LOC123184370 LOC123184411 LOC123184489 LOC123184574 LOC123184637
LOC123184680 LOC123184688 LOC123184697 LOC123184698 LOC123184699 LOC123184704 LOC123184718 LOC123184719 LOC123184724 LOC123184775 LOC123184797 LOC123184807 LOC123184877 LOC123184936 LOC123184969 LOC123184976 LOC123185036 LOC123185044 LOC123185052 LOC123185071 LOC123185074 LOC123185135 LOC123185151 LOC123185218 LOC123185419
LOC123185449 LOC123185472 LOC123185509 LOC123185513 LOC123185519 LOC123185529 LOC123185562 LOC123185576 LOC123185603 LOC123185617 LOC123185618 LOC123185621 LOC123185714 LOC123185717 LOC123185718 LOC123185734 LOC123185783 LOC123185787 LOC123185789 LOC123185796 LOC123185812 LOC123185822 LOC123185857 LOC123185859 LOC123185866
LOC123185867 LOC123185880 LOC123185881 LOC123185882 LOC123185883 LOC123185889 LOC123185890 LOC123185914 LOC123186010 LOC123186019 LOC123186020 LOC123186021 LOC123186022 LOC123186023 LOC123186024 LOC123186026 LOC123186098 LOC123186104 LOC123186160 LOC123186239 LOC123186255 LOC123186279 LOC123186356 LOC123186359 LOC123186393
LOC123186567 LOC123186580 LOC123186581 LOC123186582 LOC123186635 LOC123186636 LOC123186708 LOC123186718 LOC123186733 LOC123186740 LOC123186741 LOC123186742 LOC123186743 LOC123186800 LOC123186879 LOC123186904 LOC123186973 LOC123187076 LOC123187126 LOC123187163 LOC123187203 LOC123187245 LOC123187307 LOC123187368 LOC123187416
LOC123187434 LOC123187441 LOC123187442 LOC123187445 LOC123187447 LOC123187451 LOC123187478 LOC123187479 LOC123187507 LOC123187562 LOC123187586 LOC123187591 LOC123187628 LOC123187662 LOC123187693 LOC123187728 LOC123187748 LOC123187755 LOC123187781 LOC123187821 LOC123187829 LOC123187831 LOC123187859 LOC123187866 LOC123187900
LOC123187957 LOC123187984 LOC123187995 LOC123187999 LOC123188019 LOC123188066 LOC123188077 LOC123188114 LOC123188129 LOC123188130 LOC123188150 LOC123188153 LOC123188168 LOC123188169 LOC123188217 LOC123188228 LOC123188256 LOC123188258 LOC123188366 LOC123188376 LOC123188464 LOC123188505 LOC123188527 LOC123188617 LOC123188629
LOC123188645 LOC123188660 LOC123188740 LOC123188770 LOC123188858 LOC123188881 LOC123188905 LOC123188908 LOC123188939 LOC123188944 LOC123188985 LOC123189055 LOC123189098 LOC123189111 LOC123189128 LOC123189172 LOC123189246 LOC123189266 LOC123189292 LOC123189307 LOC123189321 LOC123189439 LOC123189498 LOC123189528 LOC123189529
LOC123189575 LOC123189617 LOC123189642 LOC123189646 LOC123189661 LOC123189700 LOC123189738 LOC123189739 LOC123189758 LOC123189759 LOC123189785 LOC123189790 LOC123189795 LOC123189887 LOC123189917 LOC123189918 LOC123189936 LOC123189945 LOC123189972 LOC123189984 LOC123189988 LOC123189997 LOC123190035 LOC123190041 LOC123190047
LOC123190050 LOC123190056 LOC123190057 LOC123190100 LOC123190130 LOC123190138 LOC123190148 LOC123190153 LOC123190224 LOC123190258 LOC123190269 LOC123190310 LOC123190319 LOC123190322 LOC123190326 LOC123190332 LOC123190358 LOC123190362 LOC123190367 LOC123190369 LOC123190414 LOC123190437 LOC123190443 LOC123190471 LOC123190476
LOC123190512 LOC123190549 LOC123190562 LOC123190587 LOC123190606 LOC123190626 LOC123190631 LOC123190654 LOC123190676 LOC123190697 LOC123190702 LOC123190720 LOC123190855 LOC123190899 LOC123190901 LOC123190920 LOC123190975 LOC123191010 LOC123191035 LOC123191045 LOC123191054 LOC123191120 LOC123191162 LOC123191187 LOC123191202
LOC123191207 LOC123191208 LOC123191258 LOC123191490 LOC123191610 LOC123191714 LOC123191757 LOC123191759 LOC123191941 LOC125179615 LOC542777 LOC542788 LOC542795 LOC542800 LOC542801 LOC542849 LOC542865 LOC542940 LOC542951 LOC542952 LOC542960 LOC542969 LOC543013 LOC543014 LOC543017
LOC543018 LOC543027 LOC543064 LOC543103 LOC543112 LOC543114 LOC543118 LOC543129 LOC543152 LOC543159 LOC543161 LOC543178 LOC543179 LOC543182 LOC543188 LOC543225 LOC543320 LOC543337 LOC543350 LOC543351 LOC543357 LOC543360 LOC543403 LOC543452 LOC606324
LOC606325 LOC606326 LOC606348 LOC606369 LOC606370 LOC606371 LOC606390 LOC732705 LOC778383 LOC778395 LOC778396 LOC778402 LOC778412 LOC778415 LOC778419 LOC780576 LOC780581 LOC780584 LOC780585 LOC780586 LOC780600 LOC780617 LOC780634 LOC780635 LOC780636
LOC780637 LOC780638 LOC780639 LOC780640 LOC780641 LOC780642 LOC780644 LOC780645 LOC780646 LOC780647 LOC780649 LOC780650 LOC780651 LOC780670 LOC780673 LOC780678 LOC780679 LOC780680 LOC780683 LOC780691 MYB7D RKD2 TraesCS1A03G0107300 TraesCS1A03G0151200 TraesCS1A03G0233800
TraesCS1A03G0279800 TraesCS1A03G0390000 TraesCS1A03G0529200 TraesCS1A03G0536300 TraesCS1A03G0626200 TraesCS1A03G0687800 TraesCS1A03G0718800 TraesCS1A03G0755700 TraesCS1A03G0771400 TraesCS1A03G0795400 TraesCS1A03G0795500 TraesCS1A03G0827700 TraesCS1A03G0835800 TraesCS1A03G0854500 TraesCS1A03G0991100 TraesCS1A03G0991400 TraesCS1A03G0991600 TraesCS1A03G0991800 TraesCS1A03G1012100 TraesCS1A03G1021700 TraesCS1A03G1028600 TraesCS1B03G0074600 TraesCS1B03G0074700 TraesCS1B03G0075100 TraesCS1B03G0426400
TraesCS1B03G0606100 TraesCS1B03G0624500 TraesCS1B03G0625800 TraesCS1B03G0715000 TraesCS1B03G0765800 TraesCS1B03G0821800 TraesCS1B03G0852900 TraesCS1B03G0863900 TraesCS1B03G0915200 TraesCS1B03G0922900 TraesCS1B03G0951600 TraesCS1B03G1052900 TraesCS1B03G1070300 TraesCS1B03G1173000 TraesCS1B03G1173300 TraesCS1B03G1173800 TraesCS1B03G1174000 TraesCS1B03G1177600 TraesCS1B03G1183100 TraesCS1B03G1193300 TraesCS1B03G1249000 TraesCS1D03G0058200 TraesCS1D03G0072000 TraesCS1D03G0089900 TraesCS1D03G0094400
TraesCS1D03G0142700 TraesCS1D03G0219700 TraesCS1D03G0256000 TraesCS1D03G0259400 TraesCS1D03G0425700 TraesCS1D03G0587200 TraesCS1D03G0609500 TraesCS1D03G0654500 TraesCS1D03G0661100 TraesCS1D03G0668600 TraesCS1D03G0681500 TraesCS1D03G0716400 TraesCS1D03G0718000 TraesCS1D03G0724700 TraesCS1D03G0746000 TraesCS1D03G0762800 TraesCS1D03G0771300 TraesCS1D03G0796400 TraesCS1D03G0804700 TraesCS1D03G0848700 TraesCS1D03G0889300 TraesCS1D03G0957300 TraesCS1D03G0957400 TraesCS1D03G0991300 TraesCS2A03G0019600
TraesCS2A03G0124800 TraesCS2A03G0197900 TraesCS2A03G0206800 TraesCS2A03G0299700 TraesCS2A03G0617200 TraesCS2A03G0706900 TraesCS2A03G0757900 TraesCS2A03G0811700 TraesCS2A03G0824800 TraesCS2A03G0825400 TraesCS2A03G0825800 TraesCS2A03G0864800 TraesCS2A03G0908200 TraesCS2A03G0945300 TraesCS2A03G1037200 TraesCS2A03G1064400 TraesCS2A03G1083900 TraesCS2A03G1085400 TraesCS2A03G1154200 TraesCS2A03G1157600 TraesCS2A03G1157800 TraesCS2A03G1157900 TraesCS2A03G1177900 TraesCS2A03G1196100 TraesCS2A03G1209300
TraesCS2A03G1215800 TraesCS2A03G1233900 TraesCS2A03G1370200 TraesCS2B03G0233900 TraesCS2B03G0352400 TraesCS2B03G0401500 TraesCS2B03G0433600 TraesCS2B03G0433700 TraesCS2B03G0447900 TraesCS2B03G0448200 TraesCS2B03G0622000 TraesCS2B03G0743300 TraesCS2B03G0806700 TraesCS2B03G0834500 TraesCS2B03G0964500 TraesCS2B03G0997800 TraesCS2B03G1043800 TraesCS2B03G1076000 TraesCS2B03G1099900 TraesCS2B03G1187000 TraesCS2B03G1188000 TraesCS2B03G1189500 TraesCS2B03G1217100 TraesCS2B03G1314700 TraesCS2B03G1328900
TraesCS2B03G1408700 TraesCS2B03G1551100 TraesCS2B03G1574700 TraesCS2D03G0092600 TraesCS2D03G0107000 TraesCS2D03G0165600 TraesCS2D03G0268600 TraesCS2D03G0306500 TraesCS2D03G0317600 TraesCS2D03G0428800 TraesCS2D03G0654200 TraesCS2D03G0699200 TraesCS2D03G0752100 TraesCS2D03G0767200 TraesCS2D03G0767600 TraesCS2D03G0786100 TraesCS2D03G0813700 TraesCS2D03G0841600 TraesCS2D03G0878100 TraesCS2D03G0886800 TraesCS2D03G0921900 TraesCS2D03G1005500 TraesCS2D03G1027100 TraesCS2D03G1027700 TraesCS2D03G1108000
TraesCS2D03G1108100 TraesCS2D03G1154400 TraesCS2D03G1173400 TraesCS2D03G1190500 TraesCS2D03G1256700 TraesCS2D03G1317900 TraesCS2D03G1341100 TraesCS3A03G0005000 TraesCS3A03G0039500 TraesCS3A03G0039600 TraesCS3A03G0144700 TraesCS3A03G0144900 TraesCS3A03G0224800 TraesCS3A03G0233600 TraesCS3A03G0234200 TraesCS3A03G0260100 TraesCS3A03G0271300 TraesCS3A03G0291400 TraesCS3A03G0293000 TraesCS3A03G0369500 TraesCS3A03G0532800 TraesCS3A03G0603700 TraesCS3A03G0636800 TraesCS3A03G0672900 TraesCS3A03G0749600
TraesCS3A03G0787600 TraesCS3A03G0819400 TraesCS3A03G0856400 TraesCS3A03G0880100 TraesCS3A03G0886600 TraesCS3A03G0912900 TraesCS3A03G0923900 TraesCS3A03G0943100 TraesCS3A03G0971200 TraesCS3A03G1024800 TraesCS3A03G1062100 TraesCS3A03G1097200 TraesCS3A03G1141000 TraesCS3A03G1152500 TraesCS3A03G1168600 TraesCS3A03G1169900 TraesCS3A03G1259900 TraesCS3A03G1264600 TraesCS3A03G1275300 TraesCS3B03G0005500 TraesCS3B03G0006200 TraesCS3B03G0006600 TraesCS3B03G0006700 TraesCS3B03G0015700 TraesCS3B03G0038200
TraesCS3B03G0068400 TraesCS3B03G0106600 TraesCS3B03G0185800 TraesCS3B03G0186000 TraesCS3B03G0186100 TraesCS3B03G0215000 TraesCS3B03G0277300 TraesCS3B03G0285400 TraesCS3B03G0328600 TraesCS3B03G0330100 TraesCS3B03G0360100 TraesCS3B03G0381900 TraesCS3B03G0442900 TraesCS3B03G0444700 TraesCS3B03G0488500 TraesCS3B03G0661400 TraesCS3B03G0666300 TraesCS3B03G0685100 TraesCS3B03G0703600 TraesCS3B03G0743700 TraesCS3B03G0821600 TraesCS3B03G0926800 TraesCS3B03G1075600 TraesCS3B03G1116900 TraesCS3B03G1119800
TraesCS3B03G1173400 TraesCS3B03G1297700 TraesCS3B03G1297800 TraesCS3B03G1331000 TraesCS3B03G1373300 TraesCS3B03G1399100 TraesCS3B03G1490400 TraesCS3B03G1497700 TraesCS3B03G1498300 TraesCS3B03G1498400 TraesCS3B03G1510900 TraesCS3B03G1511000 TraesCS3B03G1511600 TraesCS3B03G1511800 TraesCS3D03G0002300 TraesCS3D03G0028000 TraesCS3D03G0130800 TraesCS3D03G0130900 TraesCS3D03G0131000 TraesCS3D03G0245400 TraesCS3D03G0253400 TraesCS3D03G0253500 TraesCS3D03G0308200 TraesCS3D03G0555400 TraesCS3D03G0573900
TraesCS3D03G0584800 TraesCS3D03G0606400 TraesCS3D03G0622500 TraesCS3D03G0664900 TraesCS3D03G0704400 TraesCS3D03G0748100 TraesCS3D03G0752800 TraesCS3D03G0771500 TraesCS3D03G1002100 TraesCS3D03G1029700 TraesCS3D03G1096200 TraesCS3D03G1114100 TraesCS3D03G1175100 TraesCS3D03G1182500 TraesCS3D03G1192100 TraesCS3D03G1192400 TraesCS4A03G0071500 TraesCS4A03G0113600 TraesCS4A03G0117300 TraesCS4A03G0144500 TraesCS4A03G0152800 TraesCS4A03G0255900 TraesCS4A03G0256700 TraesCS4A03G0274300 TraesCS4A03G0427000
TraesCS4A03G0482300 TraesCS4A03G0485100 TraesCS4A03G0531000 TraesCS4A03G0557200 TraesCS4A03G0589300 TraesCS4A03G0613600 TraesCS4A03G0660800 TraesCS4A03G0741100 TraesCS4A03G0741900 TraesCS4A03G0743100 TraesCS4A03G0743200 TraesCS4A03G0879100 TraesCS4A03G1002500 TraesCS4A03G1007700 TraesCS4A03G1013500 TraesCS4A03G1013600 TraesCS4A03G1018600 TraesCS4A03G1019300 TraesCS4A03G1040400 TraesCS4A03G1156000 TraesCS4A03G1172500 TraesCS4A03G1173700 TraesCS4B03G0001800 TraesCS4B03G0002700 TraesCS4B03G0045500
TraesCS4B03G0120000 TraesCS4B03G0152300 TraesCS4B03G0221100 TraesCS4B03G0226700 TraesCS4B03G0258300 TraesCS4B03G0310200 TraesCS4B03G0326600 TraesCS4B03G0329200 TraesCS4B03G0329900 TraesCS4B03G0330400 TraesCS4B03G0374000 TraesCS4B03G0507800 TraesCS4B03G0623500 TraesCS4B03G0640400 TraesCS4B03G0642500 TraesCS4B03G0666400 TraesCS4B03G0755800 TraesCS4B03G0804900 TraesCS4B03G0811400 TraesCS4B03G0824100 TraesCS4B03G0828200 TraesCS4B03G0869800 TraesCS4B03G0873100 TraesCS4B03G0900100 TraesCS4B03G0901100
TraesCS4B03G0982400 TraesCS4B03G0996700 TraesCS4B03G1016600 TraesCS4D03G0003700 TraesCS4D03G0005000 TraesCS4D03G0023700 TraesCS4D03G0029900 TraesCS4D03G0153400 TraesCS4D03G0157500 TraesCS4D03G0188000 TraesCS4D03G0220900 TraesCS4D03G0228400 TraesCS4D03G0229100 TraesCS4D03G0253800 TraesCS4D03G0269100 TraesCS4D03G0269800 TraesCS4D03G0287900 TraesCS4D03G0329800 TraesCS4D03G0399800 TraesCS4D03G0453900 TraesCS4D03G0454200 TraesCS4D03G0553400 TraesCS4D03G0556100 TraesCS4D03G0577700 TraesCS4D03G0591500
TraesCS4D03G0616600 TraesCS4D03G0641000 TraesCS4D03G0655500 TraesCS4D03G0720400 TraesCS4D03G0720600 TraesCS4D03G0727600 TraesCS4D03G0737200 TraesCS4D03G0746400 TraesCS4D03G0762600 TraesCS4D03G0767100 TraesCS5A03G0003200 TraesCS5A03G0003300 TraesCS5A03G0023800 TraesCS5A03G0025800 TraesCS5A03G0171400 TraesCS5A03G0199700 TraesCS5A03G0381700 TraesCS5A03G0426400 TraesCS5A03G0427800 TraesCS5A03G0498100 TraesCS5A03G0567500 TraesCS5A03G0581400 TraesCS5A03G0657600 TraesCS5A03G0684200 TraesCS5A03G0759900
TraesCS5A03G0815900 TraesCS5A03G0954900 TraesCS5A03G0955300 TraesCS5A03G0969700 TraesCS5A03G0979900 TraesCS5A03G1025000 TraesCS5A03G1042100 TraesCS5A03G1123700 TraesCS5A03G1124300 TraesCS5A03G1126100 TraesCS5A03G1153400 TraesCS5A03G1185100 TraesCS5A03G1187300 TraesCS5A03G1187400 TraesCS5A03G1187500 TraesCS5A03G1228200 TraesCS5A03G1254700 TraesCS5A03G1293400 TraesCS5A03G1293500 TraesCS5A03G1300800 TraesCS5B03G0019700 TraesCS5B03G0020400 TraesCS5B03G0134000 TraesCS5B03G0182100 TraesCS5B03G0264400
TraesCS5B03G0322500 TraesCS5B03G0369700 TraesCS5B03G0421800 TraesCS5B03G0423400 TraesCS5B03G0462000 TraesCS5B03G0471500 TraesCS5B03G0498500 TraesCS5B03G0525400 TraesCS5B03G0632700 TraesCS5B03G0692500 TraesCS5B03G0721700 TraesCS5B03G0730600 TraesCS5B03G0781600 TraesCS5B03G0784400 TraesCS5B03G0794400 TraesCS5B03G0871600 TraesCS5B03G0877500 TraesCS5B03G0910600 TraesCS5B03G1003700 TraesCS5B03G1083600 TraesCS5B03G1111600 TraesCS5B03G1184600 TraesCS5B03G1190500 TraesCS5B03G1192700 TraesCS5B03G1261000
TraesCS5B03G1261100 TraesCS5B03G1266700 TraesCS5B03G1366400 TraesCS5D03G0003500 TraesCS5D03G0166200 TraesCS5D03G0171100 TraesCS5D03G0220900 TraesCS5D03G0396500 TraesCS5D03G0470300 TraesCS5D03G0527200 TraesCS5D03G0663700 TraesCS5D03G0720100 TraesCS5D03G0797000 TraesCS5D03G0800400 TraesCS5D03G0801300 TraesCS5D03G0910500 TraesCS5D03G0910900 TraesCS5D03G1076300 TraesCS6A03G0079500 TraesCS6A03G0101300 TraesCS6A03G0115600 TraesCS6A03G0135900 TraesCS6A03G0147700 TraesCS6A03G0200000 TraesCS6A03G0223300
TraesCS6A03G0348100 TraesCS6A03G0379000 TraesCS6A03G0414400 TraesCS6A03G0431300 TraesCS6A03G0487300 TraesCS6A03G0511700 TraesCS6A03G0525400 TraesCS6A03G0612400 TraesCS6A03G0710500 TraesCS6A03G0728500 TraesCS6A03G0804200 TraesCS6A03G0804500 TraesCS6A03G0828200 TraesCS6A03G0920200 TraesCS6A03G0920500 TraesCS6A03G0972300 TraesCS6A03G0988200 TraesCS6A03G1013300 TraesCS6A03G1030300 TraesCS6B03G0114100 TraesCS6B03G0161700 TraesCS6B03G0209000 TraesCS6B03G0314500 TraesCS6B03G0472400 TraesCS6B03G0498700
TraesCS6B03G0499300 TraesCS6B03G0503200 TraesCS6B03G0531500 TraesCS6B03G0575900 TraesCS6B03G0599000 TraesCS6B03G0769500 TraesCS6B03G0784500 TraesCS6B03G0863700 TraesCS6B03G0953100 TraesCS6B03G0953200 TraesCS6B03G1189100 TraesCS6B03G1194400 TraesCS6B03G1211800 TraesCS6D03G0081000 TraesCS6D03G0113900 TraesCS6D03G0181600 TraesCS6D03G0239800 TraesCS6D03G0301600 TraesCS6D03G0302500 TraesCS6D03G0346000 TraesCS6D03G0351500 TraesCS6D03G0351700 TraesCS6D03G0365200 TraesCS6D03G0504500 TraesCS6D03G0611300
TraesCS6D03G0641600 TraesCS6D03G0680300 TraesCS6D03G0733500 TraesCS6D03G0791800 TraesCS6D03G0853100 TraesCS6D03G0910300 TraesCS7A03G0042200 TraesCS7A03G0148600 TraesCS7A03G0153900 TraesCS7A03G0264500 TraesCS7A03G0287700 TraesCS7A03G0302900 TraesCS7A03G0318200 TraesCS7A03G0319300 TraesCS7A03G0355800 TraesCS7A03G0438900 TraesCS7A03G0439300 TraesCS7A03G0473800 TraesCS7A03G0489300 TraesCS7A03G0500000 TraesCS7A03G0500400 TraesCS7A03G0541800 TraesCS7A03G0805200 TraesCS7A03G0820500 TraesCS7A03G0842100
TraesCS7A03G0882300 TraesCS7A03G0896300 TraesCS7A03G0947000 TraesCS7A03G0966500 TraesCS7A03G0978400 TraesCS7A03G1002600 TraesCS7A03G1020000 TraesCS7A03G1150200 TraesCS7A03G1206100 TraesCS7A03G1240500 TraesCS7A03G1240800 TraesCS7A03G1318100 TraesCS7A03G1347400 TraesCS7A03G1367800 TraesCS7B03G0022800 TraesCS7B03G0023100 TraesCS7B03G0050300 TraesCS7B03G0050600 TraesCS7B03G0054700 TraesCS7B03G0055600 TraesCS7B03G0075300 TraesCS7B03G0095600 TraesCS7B03G0097900 TraesCS7B03G0113100 TraesCS7B03G0113300
TraesCS7B03G0191800 TraesCS7B03G0208300 TraesCS7B03G0248100 TraesCS7B03G0319800 TraesCS7B03G0356900 TraesCS7B03G0378200 TraesCS7B03G0388200 TraesCS7B03G0457500 TraesCS7B03G0698500 TraesCS7B03G0732100 TraesCS7B03G0752800 TraesCS7B03G0761600 TraesCS7B03G0772900 TraesCS7B03G0792100 TraesCS7B03G0794500 TraesCS7B03G0803400 TraesCS7B03G0860700 TraesCS7B03G0868300 TraesCS7B03G1082000 TraesCS7B03G1099100 TraesCS7B03G1103800 TraesCS7B03G1137400 TraesCS7B03G1173400 TraesCS7B03G1248900 TraesCS7B03G1268800
TraesCS7B03G1292100 TraesCS7B03G1301600 TraesCS7B03G1304600 TraesCS7B03G1310200 TraesCS7B03G1312800 TraesCS7D03G0076800 TraesCS7D03G0180600 TraesCS7D03G0242500 TraesCS7D03G0242900 TraesCS7D03G0243900 TraesCS7D03G0244100 TraesCS7D03G0265500 TraesCS7D03G0285800 TraesCS7D03G0323800 TraesCS7D03G0387000 TraesCS7D03G0425300 TraesCS7D03G0458200 TraesCS7D03G0470300 TraesCS7D03G0472100 TraesCS7D03G0472200 TraesCS7D03G0484100 TraesCS7D03G0651300 TraesCS7D03G0789400 TraesCS7D03G0817900 TraesCS7D03G0850200
TraesCS7D03G0924900 TraesCS7D03G0974700 TraesCS7D03G0983800 TraesCS7D03G1097000 TraesCS7D03G1141300 TraesCS7D03G1183400 TraesCS7D03G1202600 TraesCS7D03G1240600 TraesCS7D03G1244400 TraesCS7D03G1265200 TraesCS7D03G1291200 TraesCS7D03G1294700 TraesCSU03G0072500 TraesCSU03G0137700 TraesCSU03G0194900 TraesCSU03G0205500 TraesCSU03G0212100 TraesCSU03G0330100 TraesCSU03G0350100 TraesCSU03G0372400 TraesCSU03G0416700 W73

RNA biosynthesis > organelle machinery (401):
LOC123157490, LOC123128358, LOC123143034, TraesCS6A03G0038500, LOC123072480, LOC123097924, TraesCS6B03G0103900, TraesCS6A03G0500000, TraesCS1A03G0327700, TraesCS6D03G0038400, LOC123149263, LOC123123105, LOC123143019, LOC123131628, TraesCS1A03G0164800, LOC123143002, TraesCS6A03G0071900, LOC123131629, TraesCS6B03G0054000, TraesCS5B03G0628800, LOC123145473, TraesCS6A03G0043200, LOC123127510, LOC123120818, LOC123060999,
LOC123131640, LOC123135543, LOC123135447, TraesCS6D03G0079000, TraesCS6A03G0079100, TraesCS2A03G0708600, LOC123133158, LOC123143108, LOC123144741, LOC123135749, LOC123135424, LOC123062614, LOC123122629, LOC123051626, TraesCS6B03G0110200, LOC123104819, LOC123123907, LOC123070424, LOC123070917, LOC123103348, LOC123128110, LOC123091634, TraesCS6B03G0144600, TraesCS6D03G0047200, LOC123135536,
TraesCS6A03G0036100, LOC123089246, TraesCS6D03G0046200, LOC123046128, LOC123135427, LOC123135588, LOC123137898, LOC123163864, LOC123142999, LOC123084833, LOC123144310, LOC123080704, LOC123131633, LOC123160711, LOC123051002, LOC123111374, TraesCS6B03G0053200, LOC123135546, LOC123103184, LOC123110514, TraesCS6B03G0054700, LOC123161090, LOC123070463, LOC123148657, TraesCS1B03G1078400,
LOC123147386, TraesCS6B03G1117000, LOC123086321, LOC123114472, LOC123119210, LOC123135762, TraesCS6A03G0072400, TraesCS7B03G0236800, LOC123143119, LOC123135541, TraesCS2B03G1272300, LOC123057072, TraesCS5A03G0605700, LOC123135441, TraesCS6A03G0149500, LOC123131871, TraesCS6A03G0071800, LOC123055106, LOC123113212, TraesCS5D03G0107300, LOC123105312, LOC123152211, TraesCS6A03G0037200, LOC123054010, LOC123120357,
TraesCS7B03G0234500, LOC123093250, LOC123131658, LOC123169225, LOC123055646, LOC123138213, LOC123102356, TraesCS4D03G0352600, LOC123142997, LOC123123542, TraesCS6D03G0069400, LOC123055006, LOC123164692, LOC123044419, LOC123157755, TraesCS6A03G0038400, LOC123070075, LOC123190854, LOC123135419, LOC123135750, LOC123142992, LOC123080698, LOC123097275, TraesCS5A03G1122400, LOC123140795,
LOC123128668, LOC123067688, LOC123087460, LOC123070856, LOC123135423, LOC123062184, LOC123165780, TraesCS2B03G1546300, LOC123113578, LOC123143118, TraesCS6D03G0078900, LOC123108226, LOC123114198, LOC123131627, LOC123143111, LOC123165687, LOC123061785, LOC123132432, LOC123113723, LOC123086819, LOC123131634, TraesCS6D03G0072600, TraesCS6D03G0044000, TraesCS6B03G0144200, LOC123123476,
LOC123050169, TraesCS6B03G0053000, LOC123135418, LOC123143040, LOC123135822, LOC123085964, LOC123135802, TraesCS7B03G0306100, LOC123061766, LOC123145803, TraesCS5D03G0991400, TraesCS7A03G1118600, LOC123151542, LOC123123550, LOC123159610, LOC123143398, LOC123150939, TraesCS6B03G0060500, LOC123138127, LOC123181963, LOC123143140, LOC123071429, LOC123148959, LOC123142986, TraesCS6B03G0944300,
LOC123135535, LOC123133157, LOC123138644, TraesCS6A03G0036600, LOC123131830, LOC123135431, TraesCS1A03G0650400, TraesCS6D03G0046700, LOC123143031, LOC123143004, TraesCS6D03G0044700, LOC123183318, LOC123105720, LOC123072469, TraesCS6A03G0033800, LOC123137051, LOC123085424, LOC123169455, LOC123094589, LOC123188126, LOC123183218, LOC123131647, TraesCS6D03G0069600, LOC123092010, LOC101290631,
TraesCS6B03G0057800, LOC123138211, TraesCS6B03G1117200, TraesCS6B03G0104400, LOC123113104, LOC123157122, LOC123131706, LOC123135752, LOC123052892, TraesCS5D03G0574900, LOC123143007, LOC123050903, LOC123127630, LOC123183392, LOC123182481, LOC123046927, TraesCS6A03G0069700, TraesCS6B03G0239400, TraesCS1B03G1185200, LOC123145472, TraesCS6A03G0039300, LOC123133165, TraesCS4D03G0660400, LOC123159098, LOC123135537,
LOC123092116, TraesCS7A03G0427500, LOC123103653, TraesCS6B03G0061100, LOC123180237, LOC123105727, LOC123119723, LOC123183344, LOC123042279, TraesCS7A03G0471600, TraesCS7D03G0557600, LOC542980, LOC123157109, LOC123079770, LOC123135825, LOC123063459, LOC123088006, LOC123135621, TraesCS5D03G0066700, LOC123181597, TraesCS6A03G0072000, TraesCS6A03G0799200, TraesCS6A03G0070100, LOC123143113, LOC123096102,
TraesCS6A03G0043100, LOC123181513, TraesCS6D03G0039700, LOC123105169, TraesCS6D03G0041600, LOC123135429, LOC123135432, LOC123131631, LOC123135754, LOC123087735, TraesCS1A03G1009100, LOC123143014, LOC123092780, LOC123183313, LOC123143030, TraesCS6D03G0040500, TraesCS6B03G0265400, TraesCS6D03G0042200, TraesCS6D03G0042600, LOC123189897, LOC123172734, LOC123094469, LOC123128826, LOC123080016, LOC123139255,
TraesCS2B03G0297000, LOC123054766, LOC123111865, LOC123141481, TraesCS6B03G0181200, LOC123040437, LOC123145197, TraesCS6B03G0186900, LOC123143033, TraesCS5D03G0107200, LOC123135539, LOC123072352, LOC123147203, LOC123046570, LOC123077145, LOC123164617, TraesCS6B03G0054800, LOC123166088, LOC123180969, TraesCS7A03G0425800, LOC123133229, LOC123052281, LOC123131704, TraesCS6B03G0052700, LOC123143021,
LOC123132798, LOC123135755, LOC123135415, TraesCS6B03G0114000, LOC123188781, LOC123131703, LOC123135416, TraesCS7B03G0974600, TraesCS6D03G0072500, LOC123149581, TraesCS6D03G0040300, LOC123096153, LOC123138724, TraesCS7B03G0086100, LOC123127634, LOC123131707, LOC123129959, LOC123092616, LOC123088005, LOC123131874, TraesCS6D03G0038300, LOC123114058, TraesCS6B03G1116800, LOC123119540, TraesCS6B03G0057200,
LOC123135411, LOC123187526, LOC123131710, TraesCS7B03G0393100, LOC123130037, LOC123151356, LOC123133526, LOC123133177, TraesCS6A03G0069900, LOC123123684, LOC123133261, TraesCS6B03G0181700, TraesCS6D03G0043700, LOC123039478, LOC123114053, LOC123135622, LOC123142985, LOC123078870, TraesCS7D03G0549400, LOC123060140, LOC123181959, TraesCS6D03G0109900, LOC123111543, LOC123078884, LOC123042513,
LOC123124173, LOC123169743, LOC123043104, LOC123145968, LOC123180405, LOC123137393, TraesCS6D03G0086100, LOC123070039, LOC123182018, LOC123070406, LOC123129958, LOC123128359, LOC123135440, TraesCS6A03G0049200, LOC123129956, LOC123044979, TraesCS6D03G0042000, TraesCS6B03G0056000, LOC123190302, TraesCS6B03G0056800, LOC123143020, LOC123133263, LOC123182538, LOC123143110, LOC123132275,
LOC123142333, TraesCS5B03G0948500, LOC123091149, TraesCS6A03G0055000, LOC123128361, LOC123143114, LOC123096330, LOC123148514, TraesCS2B03G1292700, LOC123138633, LOC123190757, LOC123149434, LOC123049927, LOC123169237, TraesCS6A03G0036500, LOC123135547, TraesCS1B03G0154300, TraesCS4A03G0633700, LOC123121433, LOC123135561, TraesCS6D03G0070400, LOC123149018, LOC123044820, TraesCS6B03G0212100, LOC123079300,
LOC123156197
